Organism: Microvirga aerophila. Proteins placed by automatic annotation (unreviewed entries).

Member: lipid IVA 3-deoxy-D-manno-octulosonic acid transferase (EC 2.4.99.12). Genes: kdtA (MAE02_22570, A0A512BRK5)
  lipid IVA (E. coli) + CMP-3-deoxy-beta-D-manno-octulosonate = alpha-Kdo-(2->6)-lipid IVA (E. coli) + CMP + H(+) [RHEA:28066]

Pathway: LPS core biosynthesis (bacterial outer membrane biogenesis) in Microvirga aerophila.
